Pathway: Circadian rhythm - Delphinapterus leucas (beluga whale)
KEGG pathway dle04710
Organism: Delphinapterus leucas (beluga whale) (Eukaryotes > Animals > Mammals > Artiodactyla)
Projected from a reference pathway through KEGG orthologs, so not all of it need apply to this organism.
Class: Organismal Systems > Environmental adaptation

Interactions and regulation (reference wiring, genes placed by orthology)
RORA/RORB/RORC is linked to NFIL3, BMAL1 and CRY2/CRY1 (relation type not given).
CREB1 is linked to PER1/PER2/PER3 (relation type not given).
NR1D1/NR1D2 is linked to NFIL3, BMAL1 and CRY2/CRY1 (relation type not given).
NFIL3 is linked to RORA/RORB/RORC, NR1D1/NR1D2 and PER1/PER2/PER3 (relation type not given).
BHLHE40/BHLHE41 is linked to BMAL1 (relation type not given).
DBP is linked to RORA/RORB/RORC, NR1D1/NR1D2 and PER1/PER2/PER3 (relation type not given).
The complex of CRY2/CRY1 + PER2 + CSNK1D/CSNK1E is linked to the complex of BMAL1 + CLOCK/NPAS2 (relation type not given).
The complex of BMAL1 + CLOCK/NPAS2 is linked to CRY2/CRY1, PER1/PER2/PER3, BHLHE40/BHLHE41, DBP and NR1D1/NR1D2 (relation type not given).
CSNK1D/CSNK1E is linked to PER1/PER2/PER3 (relation type not given).
The complex of RBX1/CUL1/SKP1 + BTRC/FBXW11 is linked to PER1/PER2/PER3 (relation type not given).
The complex of RBX1/CUL1/SKP1 + 111182465 [FBXL21]/111182472 [FBXL21] is linked to CRY2/CRY1 (relation type not given).
111182465 [FBXL21]/111182472 [FBXL21] is linked to FBXL3 (relation type not given).
The complex of RBX1/CUL1/SKP1 + FBXL3 is linked to CRY2/CRY1 (relation type not given).
PRKAA2 group (PRKAA2, PRKAA1, PRKAB2, PRKAB1, PRKAG3, PRKAG1, PRKAG2) is linked to CRY2/CRY1 (relation type not given).

Genes
CLOCK (111169624): LOW QUALITY PROTEIN: circadian locomoter output cycles protein kaput [K02223; EC 2.3.1.48]
CRY2 (111183993): cryptochrome [K02295]
CRY1 (111187844): cryptochrome [K02295]
BMAL1 (111165255): aryl hydrocarbon receptor nuclear translocator-like protein 1 isoform X1 [K02296]
PER2 (111171985): period circadian protein homolog 2 [K02633]
SKP1 (111182443): S-phase kinase-associated protein 1 isoform X1 [K03094]
CUL1 (111177194): cullin-1 [K03347]
BTRC (111172377): F-box/WD repeat-containing protein 1A isoform X1 [K03362]
FBXW11 (111185480): F-box/WD repeat-containing protein 11 isoform X1 [K03362]
NR1D1 (111166479): nuclear receptor subfamily 1 group D member 1 [K03728]
BHLHE40 (111174170): class E basic helix-loop-helix protein 40 [K03729]
BHLHE41 (111176858): class E basic helix-loop-helix protein 41 [K03730]
RBX1 (111186303): E3 ubiquitin-protein ligase RBX1 [K03868; EC 2.3.2.32]
CREB1 (111171769): cyclic AMP-responsive element-binding protein 1 isoform X1 [K05870]
PRKAA2 (111175861): 5'-AMP-activated protein kinase catalytic subunit alpha-2 isoform X1 [K07198; EC 2.7.11.31]
PRKAA1 (111187179): 5'-AMP-activated protein kinase catalytic subunit alpha-1 isoform X1 [K07198; EC 2.7.11.31]
PRKAB2 (111179952): 5'-AMP-activated protein kinase subunit beta-2 [K07199]
PRKAB1 (111186924): 5'-AMP-activated protein kinase subunit beta-1 [K07199]
PRKAG3 (111172089): 5'-AMP-activated protein kinase subunit gamma-3 [K07200]
PRKAG1 (111174056): 5'-AMP-activated protein kinase subunit gamma-1 isoform X1 [K07200]
PRKAG2 (111176617): 5'-AMP-activated protein kinase subunit gamma-2 isoform X1 [K07200]
NR1D2 (111164773): nuclear receptor subfamily 1 group D member 2 isoform X1 [K08531]
RORA (111177681): nuclear receptor ROR-alpha isoform X1 [K08532]
RORB (111174591): nuclear receptor ROR-beta [K08533]
RORC (111169760): nuclear receptor ROR-gamma isoform X1 [K08534]
CSNK1D (111182667): casein kinase I isoform X1 [K08959; EC 2.7.11.1]
CSNK1E (111186244): casein kinase I isoform X1 [K08960; EC 2.7.11.1]
NPAS2 (111187432): neuronal PAS domain-containing protein 2 isoform X1 [K09026]
DBP (111180659): D site-binding protein [K09056]
NFIL3 (111167645): nuclear factor interleukin-3-regulated protein [K09059]
FBXL3 (111176478): F-box and leucine-rich repeat protein 3 [K10269]
111182465: F-box/LRR-repeat protein 21-like [K10287]
111182472: F-box/LRR-repeat protein 21 [K10287]
PER1 (111185783): period circadian protein homolog 1 isoform X1 [K21944]
PER3 (111187052): period circadian protein homolog 3 isoform X1 [K21945]
